# Tight junction - Astur gentilis (Northern goshawk)
KEGG pathway agen04530
Organism: Astur gentilis (Northern goshawk) (Eukaryotes > Animals > Birds > Accipitriformes)
Projected from a reference pathway through KEGG orthologs, so not all of it need apply to this organism.
Only part of this genome's gene assignments is listed here.
Class: Cellular Processes > Cellular community - eukaryotes

Tight junctions (TJs) are essential for establishing a selectively permeable barrier to diffusion through the paracellular space between neighboring cells. TJs are composed of at least three types of transmembrane protein -occludin, claudin and junctional adhesion molecules (JAMs)- and a cytoplasmic 'plaque' consisting of many different proteins that form large complexes. These are proposed to be involved in junction assembly, barrier regulation, cell polarity, gene transcription, and other pathways.

Interactions and regulation (reference wiring, genes placed by orthology):
  Key: -> activation, -| inhibition, => induced expression, =| repressed expression, --- binding, -+- dissociation, ..> indirect effect, -/- lost interaction, ... state change.
  PPP2CB/PPP2CA/PPP2R1A -| PRKCI/PRKCZ (dephosphorylation)
  PRKCI/PRKCZ --- AMOT
  PRKCI/PRKCZ -> PARD3; LLGL1 (phosphorylation)
  AMOT -| ARHGAP17
  ARHGAP17 -| CDC42; RAC1/126041053 [RAC1]
  PARD3 -| TIAM1
  TIAM1 -> RAC1/126041053 [RAC1]
  LLGL1 --- DLG1; SCRIB
  PALS1 --- MPP4; PATJ; MPDZ
  PATJ --- AMOT
  MPDZ --- AMOT
  126039836 [NF2] -| AMOT
  CLDN7 group (CLDN7, CLDN19, CLDN12, CLDN25, CLDN20, CLDN18, CLDN16, CLDN1, CLDN4, CLDN11, CLDN5, CLDN23, CLDN10, CLDN2, CLDN34, CLDN14, 126034005 [CLDN], 126037747 [CLDN], 126039282 [CLDN], 126039394 [CLDN], 126039739 [CLDN], 126053226 [CLDN], 126053227 [CLDN]) --- CLDN7 group
  CLDN7 group --- TJP3; PARD3; TJP1
  TJP3 --- PATJ
  TJP1 --- TJAP1
  TJAP1 --- the complex of DLG3 + DLG2
  TJP1 --- CGN; CGNL1
  CGN -> GATA4
  CGN -| ARHGEF2
  ARHGEF2 -> RHOA
  RHOA -> GATA4
  GATA4 => CLDN7 group
  CGNL1 -| ARHGEF2
  OCLN --- OCLN
  OCLN --- PARD3; TJP1
  F11R/JAM2/JAM3 --- F11R/JAM2/JAM3
  F11R/JAM2/JAM3 --- PARD3; TJP1
  POPDC1 --- POPDC1
  POPDC1 --- TJP1
  NEDD4/NEDD4L ubiquitinates DLG3
  TJP1 -| YBX3
  CFTR --- TJP1; NHERF1
  NHERF1 --- EZR/RDX/MSN
  EZR/RDX/MSN --- ACTG1/ACTB/126043292 [ACTB_G1]
  MAP3K1/126035238 [MAP3K1] -> MAPK8/MAPK10/MAPK9 (phosphorylation)
  MAPK8/MAPK10/MAPK9 -> JUN (phosphorylation)
  HSPA4 -| TJP1
  the complex of CDK4 + SYMPK + YBX3 --- CDK4
  the complex of CDK4 + SYMPK + YBX3 -> CCND1
  the complex of CDK4 + SYMPK + YBX3 => PCNA
  the complex of CDK4 + SYMPK + YBX3 =| ERBB2; RUNX1
  Calcium cation -> MAP3K5
  MAP3K5 -> MAP2K7
  MAP2K7 -> MAPK8/MAPK10/MAPK9
  MAPK8/MAPK10/MAPK9 -> SRC
  SRC -> TJP1; OCLN (phosphorylation)
  PRKCE -> EZR/RDX/MSN (phosphorylation)
  TJP1 --- VASP
  CGN --- ARHGEF18
  ARHGEF18 -> RHOA
  ARHGEF18 --- PATJ
  RHOA -> ROCK1/ROCK2
  ROCK1/ROCK2 -> MYL2
  PPP2CB/PPP2CA/PPP2R1A -| OCLN (dephosphorylation)
  the complex of ACTR2 group (ACTR2, ACTR3, ACTR3B, ARPC5L, ARPC3, ARPC1A, ARPC2) + ACTG1/ACTB/126043292 [ACTB_G1] + WHAMM/WAS --- ACTR2 group
  PARD3 -> PATJ
  RAB13 -| PRKACB/126043167 [PKA]
  PRKACB/126043167 [PKA] -> VASP (phosphorylation)
  IGSF5 --- IGSF5
  IGSF5 --- MAGI1
  MAGI1 --- SYNPO; ACTN4/ACTN1
  ACTN4/ACTN1 --- MICALL2
  MICALL2 --- RAB8A/RAB8B; RAB13
  PRKCI/PRKCZ -| EPB41L4B (phosphorylation)
  PRKCI/PRKCZ -> STK11 (phosphorylation)
  EPB41L4B -> ARHGEF18
  STK11 -> PRKAA1 group (PRKAA1, PRKAA2, PRKAG2, 126035282 [PRKAA], 126035404 [PRKAA]) (phosphorylation)
  STK11 -> ARHGEF18
  PRKAA1 group -> MYL2 (phosphorylation, indirect effect)
  MYL2 -> MYH11 group (MYH11, MYL9, 126047343 [MYL12], 126047346 [MYL12])
  ACTG1/ACTB/126043292 [ACTB_G1] --- SYNPO; ACTN4/ACTN1
  MARVELD2 --- MARVELD2
  MARVELD2 --- TJP1; 126046746 [TUBA]/126046761 [TUBA]
  126046746 [TUBA]/126046761 [TUBA] -> CDC42
  CDC42 -> WHAMM/WAS
  WHAMM/WAS --- ACTR2 group; ACTG1/ACTB/126043292 [ACTB_G1]
  ACTR2 group --- ACTG1/ACTB/126043292 [ACTB_G1]
  TJP1 --- 126046746 [TUBA]/126046761 [TUBA]
  F11R --- F11R
  F11R --- AFDN
  AFDN --- TJP1/TJP2; RAP1A
  RAP1A -> ITGB1 (indirect effect)
  TJP1/TJP2 --- RAPGEF2
  RAPGEF2 -> RAP2C
  RAP2C -| RHOA
  F11R --- RAPGEF6; TJP1/TJP2
  RAPGEF6 -> RAP1A

Genes:
  CDK4 (126037403): cyclin-dependent kinase 4 [K02089; EC 2.7.11.22]
  PPP2R1A (126035154): serine/threonine-protein phosphatase 2A regulatory subunit A [K03456]
  PARD3 (126037744): partitioning defective protein 3 [K04237]
  PRKACB (126042137): cAMP-dependent protein kinase catalytic subunit beta isoform X1 [K04345; EC 2.7.11.11]
  126043167: cAMP-dependent protein kinase catalytic subunit alpha isoform X1 [K04345; EC 2.7.11.11]
  RAP1A (126051975): ras-related protein Rap-1A [K04353]
  PPP2CB (126044774): serine/threonine-protein phosphatase 2A catalytic subunit beta isoform isoform X1 [K04382; EC 3.1.3.16]
  PPP2CA (126051118): serine/threonine-protein phosphatase 2A catalytic subunit alpha isoform [K04382; EC 3.1.3.16]
  RAC1 (126033973): ras-related C3 botulinum toxin substrate 1 isoform X1 [K04392]
  126041053: LOW QUALITY PROTEIN: ras-related C3 botulinum toxin substrate 1-like [K04392]
  CDC42 (126037725): cell division control protein 42 homolog isoform X1 [K04393]
  126035238: mitogen-activated protein kinase kinase kinase 1-like [K04416; EC 2.7.11.25]
  MAP3K1 (126036143): mitogen-activated protein kinase kinase kinase 1 isoform X1 [K04416; EC 2.7.11.25]
  MAP3K5 (126038293): mitogen-activated protein kinase kinase kinase 5 [K04426; EC 2.7.11.25]
  MAP2K7 (126043166): dual specificity mitogen-activated protein kinase kinase 7 isoform X1 [K04431; EC 2.7.12.2]
  MAPK8 (126042643): mitogen-activated protein kinase 8 isoform X1 [K04440; EC 2.7.11.24]
  MAPK10 (126044892): mitogen-activated protein kinase 10 isoform X1 [K04440; EC 2.7.11.24]
  MAPK9 (126050836): mitogen-activated protein kinase 9 isoform X1 [K04440; EC 2.7.11.24]
  JUN (126041649): transcription factor Jun [K04448]
  CCND1 (126046852): G1/S-specific cyclin-D1 [K04503]
  RHOA (126049889): transforming protein RhoA [K04513]
  ROCK1 (126050787): rho-associated protein kinase 1 isoform X1 [K04514; EC 2.7.11.39]
  PCNA (126051663): proliferating cell nuclear antigen [K04802]
  CACNA1D (126049719): voltage-dependent calcium channel L type alpha-1D [K04851]
  CFTR (126044249): cystic fibrosis transmembrane conductance regulator [K05031; EC 5.6.1.6]
  ERBB2 (126038617): receptor tyrosine-protein kinase erbB-2 isoform X1 [K05083; EC 2.7.10.1]
  MAGI1 (126049663): atrophin-1 interacting protein 3 (BAI1-associated protein 1) [K05631]
  126043292: actin, cytoplasmic type 5 [K05692]
  ACTG1 (126043469): actin, cytoplasmic 2 [K05692]
  ACTB (126053368): actin, cytoplasmic 1 [K05692]
  ACTN4 (126035246): alpha-actinin-4 isoform X1 [K05699]
  ACTN1 (126049249): alpha-actinin-1 isoform X1 [K05699]
  TJP1 (126044067): tight junction protein 1 [K05701]
  AFDN (126051563): afadin [K05702]
  SRC (126045295): proto-oncogene tyrosine-protein kinase Src isoform X1 [K05704; EC 2.7.10.2]
  ITGB1 (126037838): integrin beta-1 [K05719]
  TIAM1 (126053215): T-lymphoma invasion and metastasis-inducing protein 1 [K05731]
  WAS (126035166): Wiskott-Aldrich syndrome protein [K05747]
  ARPC5L (126051873): actin-related protein 2/3 complex subunit 5-like protein [K05754]
  ARPC3 (126041366): actin related protein 2/3 complex, subunit 3 [K05756]
  ARPC1A (126033959): actin-related protein 2/3 complex subunit 1A [K05757]
  ARPC2 (126046268): actin related protein 2/3 complex, subunit 2 [K05758]
  RDX (126048183): radixin [K05762]
  MSN (126050075): moesin [K05763]
  PRKCI (126040006): protein kinase C iota type isoform X1 [K06069; EC 2.7.11.13]
  126034005: claudin-22-like [K06087]
  CLDN7 (126034680): claudin-7 [K06087]
  CLDN19 (126037721): claudin-19 [K06087]
  126037747: claudin-16-like [K06087]
  CLDN12 (126037816): claudin-12 [K06087]
  CLDN25 (126038130): putative claudin-25 [K06087]
  CLDN20 (126038863): claudin-20 [K06087]
  126039282: claudin-19-like isoform X1 [K06087]
  126039394: claudin-3-like [K06087]
  CLDN18 (126039486): claudin-18 isoform X1 [K06087]
  CLDN16 (126039548): claudin-16 [K06087]
  CLDN1 (126039683): claudin-1 [K06087]
  126039739: claudin-4-like [K06087]
  CLDN4 (126039740): claudin-4-like [K06087]
  CLDN11 (126040013): claudin-11 [K06087]
  CLDN5 (126041101): claudin-5 [K06087]
  CLDN23 (126044652): claudin-23 [K06087]
  CLDN10 (126045175): claudin-10 isoform X1 [K06087]
  CLDN2 (126050301): claudin-2 [K06087]
  CLDN34 (126052953): claudin-34 [K06087]
  CLDN14 (126053181): claudin-14 [K06087]
  126053226: LOW QUALITY PROTEIN: claudin-8-like [K06087]
  126053227: claudin-8-like [K06087]
  OCLN (126042166): occludin [K06088]
  F11R (126041036): junctional adhesion molecule A [K06089]
  PALS1 (126049231): MAGUK p55 subfamily member 5 [K06091]
  PATJ (126041980): InaD-like protein [K06092]
  LLGL1 (126034090): lethal(2) giant larvae protein homolog 1 isoform X1 [K06094]
  MPDZ (126035779): multiple PDZ domain protein [K06095]
  TJP3 (126042076): tight junction protein 3 [K06097]
  TJP2 (126035805): tight junction protein 2 [K06098]
  YBX3 (126047777): Y-box-binding protein 3 isoform X1 [K06099]
  SYMPK (126036083): symplekin [K06100]
  CGN (126040391): cingulin [K06102]
  TJAP1 (126051585): tight junction protein 4 [K06105]
  RAB13 (126040886): Ras-related protein Rab-13 [K06109]
  VASP (126036196): LOW QUALITY PROTEIN: vasodilator-stimulated phosphoprotein [K06274]
  JAM2 (126053240): junctional adhesion molecule B [K06735]
  JAM3 (126038854): junctional adhesion molecule C [K06785]
  IGSF5 (126053154): junctional adhesion molecule 4 [K06786]
  126035282: 5'-AMP-activated protein kinase catalytic subunit alpha-1-like isoform X1 [K07198; EC 2.7.11.31]
  126035404: LOW QUALITY PROTEIN: 5'-AMP-activated protein kinase catalytic subunit alpha-1-like [K07198; EC 2.7.11.31]
  PRKAA1 (126035818): 5'-AMP-activated protein kinase catalytic subunit alpha-1 isoform X1 [K07198; EC 2.7.11.31]
  PRKAA2 (126042390): 5'-AMP-activated protein kinase catalytic subunit alpha-2 isoform X1 [K07198; EC 2.7.11.31]
  PRKAG2 (126038046): 5'-AMP-activated protein kinase subunit gamma-2 [K07200]
  STK11 (126041753): serine/threonine-protein kinase STK11 isoform X1 [K07298; EC 2.7.11.1]
  126046746: tubulin alpha-1A chain isoform X1 [K07374]
  126046761: tubulin alpha-1C chain-like [K07374]
  RAP2C (126050055): Ras-related protein Rap-2C [K07839]
  RAB8A (126041850): Ras-related protein Rab-8A [K07901]
  RAB8B (126043554): Ras-related protein Rab-8B [K07902]
  EZR (126038557): ezrin [K08007]
  RAPGEF2 (126052573): Rap guanine nucleotide exchange factor 2 [K08018]
  RAPGEF6 (126051181): Rap guanine nucleotide exchange factor 6 [K08020]
  RUNX1 (126053078): runt-related transcription factor 1 isoform X1 [K08367]
  GATA4 (126046590): transcription factor GATA-4 isoform X1 [K09183]
  HSPA4 (126051131): heat shock 70kDa protein 4 [K09489]
  MYL2 (126040761): myosin regulatory light chain 2, ventricular/cardiac muscle isoform [K10351]
  MYH11 (126033890): myosin-11 isoform X1 [K10352]
  NEDD4 (126043877): E3 ubiquitin-protein ligase NEDD4 isoform X1 [K10591; EC 2.3.2.26]
  DLG2 (126048429): discs large protein 2 [K12075]
  DLG1 (126039951): disks large protein 1 [K12076]
  MYL9 (126045318): myosin regulatory light polypeptide 9 [K12755]
  126047343: myosin regulatory light chain 2, smooth muscle minor isoform-like [K12757]
  126047346: myosin regulatory light chain 2, smooth muscle minor isoform isoform X1 [K12757]
  ARHGEF2 (126040254): Rho guanine nucleotide exchange factor 2 [K12791]
  NEDD4L (126035736): E3 ubiquitin-protein ligase NEDD4-like isoform X1 [K13305; EC 2.3.2.26]
  NHERF1 (126043535): sodium/hydrogen exchange regulatory cofactor NHE-RF1 [K13365]
  SCRIB (126051106): protein scribble [K16175]
  126039836: merlin-like [K16684]
  AMOT (126050234): angiomotin [K16819]
  ACTR2 (126038776): actin-related protein 2 [K17260]
  MARVELD2 (126036292): MARVEL domain-containing protein 2 [K17291]
  ROCK2 (126046771): rho-associated protein kinase 2 isoform X1 [K17388; EC 2.7.11.39]
  PRKCE (126052591): protein kinase C epsilon type [K18050; EC 2.7.11.13]
  ACTR3 (126037863): actin-related protein 3 isoform X1 [K18584]
  ACTR3B (126038039): actin-related protein 3B isoform X1 [K18584]
  PRKCZ (126043377): protein kinase C zeta type isoform X1 [K18952; EC 2.7.11.13]
  WHAMM (126043724): WASP homolog-associated protein with actin, membranes and microtubules [K20479]
  ARHGAP17 (126033910): Rho GTPase-activating protein 17 [K20638]
  ARHGEF18 (126042383): A-kinase anchor protein 18 [K21066]
  MICALL2 (126034167): MICAL-like protein 2 [K21068]
  DLG3 (126050046): discs large protein 3 [K21098]
  POPDC1 (126046108): blood vessel epicardial substance [K21108]
  MPP4 (126046889): MAGUK p55 subfamily member 4 [K21109]
  CGNL1 (126043796): cingulin-like protein 1 [K21110]
  EPB41L4B (126051307): band 4.1-like protein 4B [K21111]
  SYNPO (126050956): synaptopodin [K21112]
